Organism: Aegilops tauschii
Source: MapMan bin assignment (PLAZA 5.0)

Genes assigned to this bin (3):
- AET3Gv20053100
- AET4Gv20230400
- AET5Gv20286300

MapMan bin: Photosynthesis > calvin cycle > fructose 1,6-bisphosphate aldolase
Identifier: 1.2.5
Parent bin: Photosynthesis > calvin cycle
